Organism: Utricularia gibba
Source: MapMan bin assignment (PLAZA 5.0)

Genes assigned to this bin (2):
- unitig_747.g21941
- unitig_8.g3493

MapMan bin: Secondary metabolism > terpenoids > carotenoid biosynthesis > carotenes > lycopene beta cyclase (LCY-b)
Identifier: 9.1.6.1.6
Parent bin: Secondary metabolism > terpenoids > carotenoid biosynthesis > carotenes
